Fatty acid degradation - Erwinia sorbitola
KEGG pathway erwi00071
Organism: Erwinia sorbitola (Prokaryotes > Bacteria > Enterobacteria > Erwinia)
Derived from the reference map by orthology, which does not show that the pathway is active here.
Class: Metabolism > Lipid metabolism

beta-Oxidation (module M00087, complete in this genome)
1) Palmitoyl-CoA => trans-Hexadec-2-enoyl-CoA. Palmitoyl-CoA + FAD <=> trans-Hexadec-2-enoyl-CoA + FADH2 (R01279, EC 1.3.99.-). Catalysed by acyl-CoA dehydrogenase: GN242_16755.
2) trans-Hexadec-2-enoyl-CoA <=> (S)-3-Hydroxyhexadecanoyl-CoA. (S)-3-Hydroxyhexadecanoyl-CoA <=> trans-Hexadec-2-enoyl-CoA + H2O (R04738, EC 4.2.1.17). Catalysed by 3-hydroxyacyl-CoA dehydrogenase / enoyl-CoA hydratase / 3-hydroxybutyryl-CoA epimerase: fadJ (GN242_06065); 3-hydroxyacyl-CoA dehydrogenase / enoyl-CoA hydratase / 3-hydroxybutyryl-CoA epimerase / enoyl-CoA isomerase: fadB (GN242_19885).
3) (S)-3-Hydroxyhexadecanoyl-CoA <=> 3-Oxopalmitoyl-CoA. (S)-3-Hydroxyhexadecanoyl-CoA + NAD+ <=> 3-Oxopalmitoyl-CoA + NADH + H+ (R04737, EC 1.1.1.35). Catalysed by 3-hydroxyacyl-CoA dehydrogenase / enoyl-CoA hydratase / 3-hydroxybutyryl-CoA epimerase: fadJ; 3-hydroxyacyl-CoA dehydrogenase / enoyl-CoA hydratase / 3-hydroxybutyryl-CoA epimerase / enoyl-CoA isomerase: fadB.
4) 3-Oxopalmitoyl-CoA <=> Tetradecanoyl-CoA + Acetyl-CoA. Tetradecanoyl-CoA + Acetyl-CoA <=> CoA + 3-Oxopalmitoyl-CoA (R03991, EC 2.3.1.16). Catalysed by acetyl-CoA acyltransferase: fadI (GN242_06060), fadA (GN242_19890).
5) Tetradecanoyl-CoA => trans-Tetradec-2-enoyl-CoA. Tetradecanoyl-CoA + FAD <=> trans-Tetradec-2-enoyl-CoA + FADH2 (R03990, EC 1.3.99.-). Catalysed by acyl-CoA dehydrogenase: GN242_16755.
6) trans-Tetradec-2-enoyl-CoA <=> (S)-3-Hydroxytetradecanoyl-CoA. (S)-3-Hydroxytetradecanoyl-CoA <=> trans-Tetradec-2-enoyl-CoA + H2O (R04740, EC 4.2.1.17). Catalysed by 3-hydroxyacyl-CoA dehydrogenase / enoyl-CoA hydratase / 3-hydroxybutyryl-CoA epimerase: fadJ; 3-hydroxyacyl-CoA dehydrogenase / enoyl-CoA hydratase / 3-hydroxybutyryl-CoA epimerase / enoyl-CoA isomerase: fadB.
7) (S)-3-Hydroxytetradecanoyl-CoA <=> 3-Oxotetradecanoyl-CoA. (S)-3-Hydroxytetradecanoyl-CoA + NAD+ <=> 3-Oxotetradecanoyl-CoA + NADH (R04739, EC 1.1.1.35). Catalysed by 3-hydroxyacyl-CoA dehydrogenase / enoyl-CoA hydratase / 3-hydroxybutyryl-CoA epimerase: fadJ; 3-hydroxyacyl-CoA dehydrogenase / enoyl-CoA hydratase / 3-hydroxybutyryl-CoA epimerase / enoyl-CoA isomerase: fadB.
8) 3-Oxotetradecanoyl-CoA <=> Lauroyl-CoA + Acetyl-CoA. Lauroyl-CoA + Acetyl-CoA <=> CoA + 3-Oxotetradecanoyl-CoA (R03858, EC 2.3.1.16). Catalysed by acetyl-CoA acyltransferase: fadI, fadA.
9) Lauroyl-CoA => 2-trans-Dodecenoyl-CoA. Lauroyl-CoA + FAD <=> 2-trans-Dodecenoyl-CoA + FADH2 (R03857, EC 1.3.99.-). Catalysed by acyl-CoA dehydrogenase: GN242_16755.
10) 2-trans-Dodecenoyl-CoA <=> (S)-3-Hydroxydodecanoyl-CoA. (S)-3-Hydroxydodecanoyl-CoA <=> 2-trans-Dodecenoyl-CoA + H2O (R04170, EC 4.2.1.17). Catalysed by 3-hydroxyacyl-CoA dehydrogenase / enoyl-CoA hydratase / 3-hydroxybutyryl-CoA epimerase: fadJ; 3-hydroxyacyl-CoA dehydrogenase / enoyl-CoA hydratase / 3-hydroxybutyryl-CoA epimerase / enoyl-CoA isomerase: fadB.
11) (S)-3-Hydroxydodecanoyl-CoA <=> 3-Oxododecanoyl-CoA. (S)-3-Hydroxydodecanoyl-CoA + NAD+ <=> 3-Oxododecanoyl-CoA + NADH + H+ (R04741, EC 1.1.1.35). Catalysed by 3-hydroxyacyl-CoA dehydrogenase / enoyl-CoA hydratase / 3-hydroxybutyryl-CoA epimerase: fadJ; 3-hydroxyacyl-CoA dehydrogenase / enoyl-CoA hydratase / 3-hydroxybutyryl-CoA epimerase / enoyl-CoA isomerase: fadB.
12) 3-Oxododecanoyl-CoA <=> Decanoyl-CoA + Acetyl-CoA. Decanoyl-CoA + Acetyl-CoA <=> CoA + 3-Oxododecanoyl-CoA (R04742, EC 2.3.1.16). Catalysed by acetyl-CoA acyltransferase: fadI, fadA.
13) Decanoyl-CoA => trans-Dec-2-enoyl-CoA. Decanoyl-CoA + FAD <=> trans-Dec-2-enoyl-CoA + FADH2 (R04754, EC 1.3.99.-). Catalysed by acyl-CoA dehydrogenase: GN242_16755.
14) trans-Dec-2-enoyl-CoA <=> (S)-Hydroxydecanoyl-CoA. (S)-Hydroxydecanoyl-CoA <=> trans-Dec-2-enoyl-CoA + H2O (R04744, EC 4.2.1.17). Catalysed by 3-hydroxyacyl-CoA dehydrogenase / enoyl-CoA hydratase / 3-hydroxybutyryl-CoA epimerase: fadJ; 3-hydroxyacyl-CoA dehydrogenase / enoyl-CoA hydratase / 3-hydroxybutyryl-CoA epimerase / enoyl-CoA isomerase: fadB.
15) (S)-Hydroxydecanoyl-CoA <=> 3-Oxodecanoyl-CoA. Reaction R04743. No gene is listed for this step.
16) 3-Oxodecanoyl-CoA <=> Octanoyl-CoA + Acetyl-CoA. Octanoyl-CoA + Acetyl-CoA <=> CoA + 3-Oxodecanoyl-CoA (R03778, EC 2.3.1.16). Catalysed by acetyl-CoA acyltransferase: fadI, fadA.
17) Octanoyl-CoA => trans-Oct-2-enoyl-CoA. Octanoyl-CoA + FAD <=> trans-Oct-2-enoyl-CoA + FADH2 (R03777, EC 1.3.99.-). Catalysed by acyl-CoA dehydrogenase: GN242_16755.
18) trans-Oct-2-enoyl-CoA <=> (S)-3-Hydroxyoctanoyl-CoA. (S)-3-Hydroxyoctanoyl-CoA <=> trans-Oct-2-enoyl-CoA + H2O (R04746, EC 4.2.1.17). Catalysed by 3-hydroxyacyl-CoA dehydrogenase / enoyl-CoA hydratase / 3-hydroxybutyryl-CoA epimerase: fadJ; 3-hydroxyacyl-CoA dehydrogenase / enoyl-CoA hydratase / 3-hydroxybutyryl-CoA epimerase / enoyl-CoA isomerase: fadB.
19) (S)-3-Hydroxyoctanoyl-CoA <=> 3-Oxooctanoyl-CoA. (S)-3-Hydroxyoctanoyl-CoA + NAD+ <=> 3-Oxooctanoyl-CoA + NADH + H+ (R04745, EC 1.1.1.35). Catalysed by 3-hydroxyacyl-CoA dehydrogenase / enoyl-CoA hydratase / 3-hydroxybutyryl-CoA epimerase: fadJ; 3-hydroxyacyl-CoA dehydrogenase / enoyl-CoA hydratase / 3-hydroxybutyryl-CoA epimerase / enoyl-CoA isomerase: fadB.
20) 3-Oxooctanoyl-CoA <=> Hexanoyl-CoA + Acetyl-CoA. Hexanoyl-CoA + Acetyl-CoA <=> CoA + 3-Oxooctanoyl-CoA (R04747, EC 2.3.1.16). Catalysed by acetyl-CoA acyltransferase: fadI, fadA.
21) Hexanoyl-CoA => trans-Hex-2-enoyl-CoA. Hexanoyl-CoA + FAD <=> trans-Hex-2-enoyl-CoA + FADH2 (R04751, EC 1.3.99.-). Catalysed by acyl-CoA dehydrogenase: GN242_16755.
22) trans-Hex-2-enoyl-CoA <=> (S)-Hydroxyhexanoyl-CoA. (S)-Hydroxyhexanoyl-CoA <=> trans-Hex-2-enoyl-CoA + H2O (R04749, EC 4.2.1.17). Catalysed by 3-hydroxyacyl-CoA dehydrogenase / enoyl-CoA hydratase / 3-hydroxybutyryl-CoA epimerase: fadJ; 3-hydroxyacyl-CoA dehydrogenase / enoyl-CoA hydratase / 3-hydroxybutyryl-CoA epimerase / enoyl-CoA isomerase: fadB.
23) (S)-Hydroxyhexanoyl-CoA <=> 3-Oxohexanoyl-CoA. (S)-Hydroxyhexanoyl-CoA + NAD+ <=> 3-Oxohexanoyl-CoA + NADH + H+ (R04748, EC 1.1.1.35). Catalysed by 3-hydroxyacyl-CoA dehydrogenase / enoyl-CoA hydratase / 3-hydroxybutyryl-CoA epimerase: fadJ; 3-hydroxyacyl-CoA dehydrogenase / enoyl-CoA hydratase / 3-hydroxybutyryl-CoA epimerase / enoyl-CoA isomerase: fadB.
24) 3-Oxohexanoyl-CoA <=> Butanoyl-CoA + Acetyl-CoA. Acetyl-CoA + Butanoyl-CoA <=> CoA + 3-Oxohexanoyl-CoA (R01177, EC 2.3.1.16, 2.3.1.9). Catalysed by acetyl-CoA C-acetyltransferase: GN242_17420, GN242_20825; acetyl-CoA acyltransferase: fadI, fadA.
25) Butanoyl-CoA => Crotonoyl-CoA. Butanoyl-CoA + FAD <=> FADH2 + Crotonoyl-CoA (R01175, EC 1.3.99.-). Catalysed by acyl-CoA dehydrogenase: GN242_16755.
26) Crotonoyl-CoA <=> (S)-3-Hydroxybutanoyl-CoA. (S)-3-Hydroxybutanoyl-CoA <=> Crotonoyl-CoA + H2O (R03026, EC 4.2.1.17). Catalysed by 3-hydroxyacyl-CoA dehydrogenase / enoyl-CoA hydratase / 3-hydroxybutyryl-CoA epimerase: fadJ; 3-hydroxyacyl-CoA dehydrogenase / enoyl-CoA hydratase / 3-hydroxybutyryl-CoA epimerase / enoyl-CoA isomerase: fadB.
27) (S)-3-Hydroxybutanoyl-CoA <=> Acetoacetyl-CoA. (S)-3-Hydroxybutanoyl-CoA + NAD+ <=> Acetoacetyl-CoA + NADH + H+ (R01975, EC 1.1.1.35). Catalysed by 3-hydroxyacyl-CoA dehydrogenase / enoyl-CoA hydratase / 3-hydroxybutyryl-CoA epimerase: fadJ; 3-hydroxyacyl-CoA dehydrogenase / enoyl-CoA hydratase / 3-hydroxybutyryl-CoA epimerase / enoyl-CoA isomerase: fadB.
28) Acetoacetyl-CoA <=> Acetyl-CoA. 2 Acetyl-CoA <=> CoA + Acetoacetyl-CoA (R00238, EC 2.3.1.16, 2.3.1.9). Catalysed by acetyl-CoA C-acetyltransferase: GN242_17420, GN242_20825; acetyl-CoA acyltransferase: fadI, fadA.

Further reactions
  Hexadecanoic acid <=> Palmitoyl-CoA. ATP + Hexadecanoic acid + CoA <=> AMP + Palmitoyl-CoA + Diphosphate (R01280, EC 6.2.1.3). Catalysed by long-chain-fatty-acid---CoA ligase: fadD (GN242_11165).
  (S)-3-Hydroxybutanoyl-CoA <=> (R)-3-Hydroxybutanoyl-CoA (R03276, EC 5.1.2.3). Catalysed by 3-hydroxyacyl-CoA dehydrogenase / enoyl-CoA hydratase / 3-hydroxybutyryl-CoA epimerase: fadJ; 3-hydroxyacyl-CoA dehydrogenase / enoyl-CoA hydratase / 3-hydroxybutyryl-CoA epimerase / enoyl-CoA isomerase: fadB.
  Acyl-carrier protein + Long-chain fatty acid <=> Long-chain acyl-[acyl-carrier protein]. ATP + Long-chain fatty acid + Acyl-carrier protein <=> AMP + Diphosphate + Long-chain acyl-[acyl-carrier protein] (R01406, EC 6.2.1.20). Catalysed by acyl-[acyl-carrier-protein]-phospholipid O-acyltransferase / long-chain-fatty-acid--[acyl-carrier-protein] ligase: GN242_03985.
  cis,cis-3,6-Dodecadienoyl-CoA <=> trans,cis-Lauro-2,6-dienoyl-CoA (R04756, EC 5.3.3.8). Catalysed by 3-hydroxyacyl-CoA dehydrogenase / enoyl-CoA hydratase / 3-hydroxybutyryl-CoA epimerase / enoyl-CoA isomerase: fadB.
  Primary alcohol <=> Aldehyde. Primary alcohol + NAD+ <=> Aldehyde + NADH + H+ (R00623, EC 1.1.1.1). Catalysed by S-(hydroxymethyl)glutathione dehydrogenase / alcohol dehydrogenase: GN242_06855; acetaldehyde dehydrogenase / alcohol dehydrogenase: adhE (GN242_10915); alcohol dehydrogenase, propanol-preferring: adhP (GN242_10355).
  Aldehyde <=> Fatty acid. Aldehyde + NAD+ + H2O <=> Fatty acid + NADH + H+ (R00631, EC 1.2.1.3). Catalysed by aldehyde dehydrogenase (NAD+): GN242_08245.

Modules complete in this genome
  beta-Oxidation, acyl-CoA synthesis (M00086)
  beta-Oxidation (M00087)
